Protein biosynthesis > ribosome biogenesis > small ribosomal subunit (SSU) > SSU processome > pre-40S ribosomal subunit nuclear assembly > UtpA module > assembly factor (UTP4/PCN)
Lotus japonicus, MapMan bin assignment (PLAZA 5.0)

Identifier: 17.1.3.2.1.2.1
Parent bin: Protein biosynthesis > ribosome biogenesis > small ribosomal subunit (SSU) > SSU processome > pre-40S ribosomal subunit nuclear assembly > UtpA module

Genes assigned to this bin (1):
- Lj5g0007294
